A KEGG organism pathway
Organism: Geoalkalibacter subterraneus (Prokaryotes > Bacteria > Thermodesulfobacteriota > Geoalkalibacter)
Genes are placed on KEGG's reference pathway by orthology. The organism may not use every step.

Reaction sequence 1:
1. Glycine + Lipoylprotein <=> [Protein]-S8-aminomethyldihydrolipoyllysine + CO2 (R03425, EC 1.4.4.2). Catalysed by glycine cleavage system P protein (glycine dehydrogenase) subunit 1: GSUB_11700; glycine cleavage system P protein (glycine dehydrogenase) subunit 2: GSUB_11695.
2. [Protein]-S8-aminomethyldihydrolipoyllysine + Tetrahydrofolate <=> Dihydrolipoylprotein + 5,10-Methylenetetrahydrofolate + Ammonia (R04125, EC 2.1.2.10). Catalysed by glycine cleavage system T protein (aminomethyltransferase): GSUB_11710.
3. Dihydrolipoylprotein <=> Lipoylprotein. Dihydrolipoylprotein + NAD+ <=> Lipoylprotein + NADH + H+ (R03815, EC 1.8.1.4). Catalysed by dihydrolipoyl dehydrogenase: GSUB_12350.
4. From the substrate of step 2: Glycine + Tetrahydrofolate => Ammonia + 5,10-Methylenetetrahydrofolate. Glycine + Tetrahydrofolate + NAD+ <=> 5,10-Methylenetetrahydrofolate + Ammonia + CO2 + NADH + H+ (R01221, EC 1.4.1.27). Catalysed by glycine cleavage system P protein (glycine dehydrogenase) subunit 1: GSUB_11700; glycine cleavage system P protein (glycine dehydrogenase) subunit 2: GSUB_11695; dihydrolipoyl dehydrogenase: GSUB_12350; glycine cleavage system T protein (aminomethyltransferase): GSUB_11710; glycine cleavage system H protein: GSUB_11705.

Reaction sequence 2 (genes listed for only part of it):
1. Octanoyl-[acp] => [Lipoyl-carrier protein E2]-N6-octanoyl-L-lysine. Reaction R12427. No gene is listed for this step.
2. [Lipoyl-carrier protein E2]-N6-octanoyl-L-lysine => Enzyme N6-(dihydrolipoyl)lysine. [Lipoyl-carrier protein E2]-N6-octanoyl-L-lysine + [Fe-S] cluster scaffold protein carrying a [4Fe-4S]2+ cluster + 2 S-Adenosyl-L-methionine + 2 Reduced [2Fe-2S] ferredoxin + 8 H+ <=> Enzyme N6-(dihydrolipoyl)lysine + [Fe-S] cluster scaffold protein + 2 Hydrogen sulfide + 4 Fe2+ + 2 L-Methionine + 2 5'-Deoxyadenosine + 2 Oxidized [2Fe-2S] ferredoxin (R12423, EC 2.8.1.8). Catalysed by lipoyl synthase: GSUB_02665.
3. From the substrate of step 1: Octanoyl-[acp] => [Glycine cleavage system H]-N6-octanoyl-L-lysine. Octanoyl-[acp] + Glycine cleavage system H <=> [Glycine cleavage system H]-N6-octanoyl-L-lysine + Acyl-carrier protein (R12428, EC 2.3.1.181). Catalysed by lipoyl(octanoyl) transferase: GSUB_05115.
4. [Glycine cleavage system H]-N6-octanoyl-L-lysine => Dihydrolipoylprotein. [Glycine cleavage system H]-N6-octanoyl-L-lysine + [Fe-S] cluster scaffold protein carrying a [4Fe-4S]2+ cluster + 2 S-Adenosyl-L-methionine + 2 Reduced [2Fe-2S] ferredoxin + 8 H+ <=> Dihydrolipoylprotein + [Fe-S] cluster scaffold protein + 2 Hydrogen sulfide + 4 Fe2+ + 2 L-Methionine + 2 5'-Deoxyadenosine + 2 Oxidized [2Fe-2S] ferredoxin (R12424, EC 2.8.1.8). Catalysed by lipoyl synthase: GSUB_02665.

Further reactions:
  Enzyme N6-(dihydrolipoyl)lysine <=> Enzyme N6-(lipoyl)lysine. Enzyme N6-(dihydrolipoyl)lysine + NAD+ <=> Enzyme N6-(lipoyl)lysine + NADH + H+ (R07618, EC 1.8.1.4). Catalysed by dihydrolipoyl dehydrogenase: GSUB_12350.
  2-Oxoglutarate + Thiamin diphosphate => 3-Carboxy-1-hydroxypropyl-ThPP. 2-Oxoglutarate + Thiamin diphosphate <=> 3-Carboxy-1-hydroxypropyl-ThPP + CO2 (R00621, EC 1.2.4.2). Catalysed by 2-oxoglutarate dehydrogenase E1 component: sucA (GSUB_02640).
  3-Carboxy-1-hydroxypropyl-ThPP + Enzyme N6-(lipoyl)lysine <=> [Dihydrolipoyllysine-residue succinyltransferase] S-succinyldihydrolipoyllysine + Thiamin diphosphate (R03316, EC 1.2.4.2). Catalysed by 2-oxoglutarate dehydrogenase E1 component: sucA.
  [Dihydrolipoyllysine-residue succinyltransferase] S-glutaryldihydrolipoyllysine => Enzyme N6-(dihydrolipoyl)lysine + Glutaryl-CoA. Glutaryl-CoA + Enzyme N6-(dihydrolipoyl)lysine <=> CoA + [Dihydrolipoyllysine-residue succinyltransferase] S-glutaryldihydrolipoyllysine (R02571, EC 2.3.1.61). Catalysed by 2-oxoglutarate dehydrogenase E2 component (dihydrolipoamide succinyltransferase): GSUB_02645.
  [Dihydrolipoyllysine-residue succinyltransferase] S-succinyldihydrolipoyllysine => Succinyl-CoA + Enzyme N6-(dihydrolipoyl)lysine. Succinyl-CoA + Enzyme N6-(dihydrolipoyl)lysine <=> CoA + [Dihydrolipoyllysine-residue succinyltransferase] S-succinyldihydrolipoyllysine (R02570, EC 2.3.1.61). Catalysed by 2-oxoglutarate dehydrogenase E2 component (dihydrolipoamide succinyltransferase): GSUB_02645.

The pathway described above: Lipoic acid metabolism - Geoalkalibacter subterraneus
KEGG pathway gsb00785
Class: Metabolism > Metabolism of cofactors and vitamins

Modules complete in this genome:
  Glycine cleavage system (M00621)
  Pyruvate oxidation, pyruvate => acetyl-CoA (M00307)
